Pyridoxine 5'-phosphate biosynthesis in Ramlibacter humi

Class: Cofactor biosynthesis. Proteins placed by automatic annotation (unreviewed entries).

Sub-pathway: pyridoxine 5'-phosphate from D-erythrose 4-phosphate
Step 3 of 5: phosphoserine transaminase (EC 2.6.1.52). Genes: serC (EZ216_10770, A0A4Z0BXP2)
  4-(phosphooxy)-L-threonine + 2-oxoglutarate = (R)-3-hydroxy-2-oxo-4-phosphooxybutanoate + L-glutamate [RHEA:16573]
  O-phospho-L-serine + 2-oxoglutarate = 3-phosphooxypyruvate + L-glutamate [RHEA:14329]
Step 5 of 5: pyridoxine 5'-phosphate synthase (EC 2.6.99.2). Genes: pdxJ (EZ216_10525, A0A4Z0BYL0)
  3-amino-2-oxopropyl phosphate + 1-deoxy-D-xylulose 5-phosphate = pyridoxine 5'-phosphate + phosphate + 2 H2O + H(+) [RHEA:15265]
